Biosynthesis of unsaturated fatty acids - Kluyvera genomosp. 3
KEGG pathway kgn01040
Organism: Kluyvera genomosp. 3 (Prokaryotes > Bacteria > Enterobacteria > Kluyvera)
The steps and any description are KEGG's general ones. This genome's genes are matched to them by orthology.
Only part of this genome's gene assignments is listed here.
Class: Metabolism > Lipid metabolism

[Reactions]
Palmitoyl-CoA => Hexadecanoic acid. Palmitoyl-CoA + H2O <=> CoA + Hexadecanoic acid (R01274, EC 3.1.2.2, 3.1.2.20, 3.1.2.-). Catalysed by acyl-CoA thioesterase I: tesA (GY169_17520); acyl-CoA thioesterase II: tesB (GY169_17835); acyl-CoA thioesterase: yciA (GY169_13900).
